Organism: Esox lucius. Proteins placed by automatic annotation (unreviewed entries).

Member: Delta(14)-sterol reductase (EC 1.3.1.70). Genes: LBR (A0A3P8ZFS9)
  4,4-dimethyl-5alpha-cholesta-8,24-dien-3beta-ol + NADP(+) = 4,4-dimethyl-5alpha-cholesta-8,14,24-trien-3beta-ol + NADPH + H(+) [RHEA:18561]
  4,4-dimethyl-8,14-cholestadien-3beta-ol + NADPH + H(+) = 4,4-dimethyl-5alpha-cholest-8-en-3beta-ol + NADP(+) [RHEA:46812]
  5alpha-cholest-8,14-dien-3beta-ol + NADPH + H(+) = 5alpha-cholest-8-en-3beta-ol + NADP(+) [RHEA:46456]
Member: diphosphomevalonate decarboxylase (EC 4.1.1.33). Genes: ENSELUG00000010740.3 (A0A3P8Y287)
  (R)-5-diphosphomevalonate + ATP = isopentenyl diphosphate + ADP + CO2 + phosphate [RHEA:23732]
Member: 7-dehydrocholesterol reductase (EC 1.3.1.21). Genes: DHCR7 (A0A3P9AHW8)
  cholesterol + NADP(+) = 7-dehydrocholesterol + NADPH + H(+) [RHEA:23984]
  7-dehydrodesmosterol + NADPH + H(+) = desmosterol + NADP(+) [RHEA:46740]

Pathway: cholesterol biosynthesis (steroid biosynthesis) in Esox lucius.
